Organism: Fluviicola taffensis DSM 16823. Proteins placed by automatic annotation (unreviewed entries).

Sub-pathway: AMP from ADP
Step 1 of 1: adenylate kinase (EC 2.7.4.3). Genes: adk (Fluta_2028, F2IKB1)
  AMP + ATP = 2 ADP [RHEA:12973]

Sub-pathway: AMP from adenine
Step 1 of 1: adenine phosphoribosyltransferase (EC 2.4.2.7). Genes: apt (Fluta_2148, F2I9X6)
  AMP + diphosphate = 5-phospho-alpha-D-ribose 1-diphosphate + adenine [RHEA:16609]

Pathway: AMP biosynthesis via salvage pathway (purine metabolism) in Fluviicola taffensis DSM 16823.
